1-deoxy-D-xylulose 5-phosphate biosynthesis in Niastella vici

Class: Metabolic intermediate biosynthesis. Proteins placed by automatic annotation (unreviewed entries).

Sub-pathway: 1-deoxy-D-xylulose 5-phosphate from D-glyceraldehyde 3-phosphate and pyruvate
Step 1 of 1: 1-deoxy-D-xylulose-5-phosphate synthase (EC 2.2.1.7). Genes: dxs (A3860_19430, A0A1V9G2Y8)
  D-glyceraldehyde 3-phosphate + pyruvate + H(+) = 1-deoxy-D-xylulose 5-phosphate + CO2 [RHEA:12605]
